Pathway: Carotenoid biosynthesis - Sulfuracidifex metallicus
KEGG pathway smet00906
Organism: Sulfuracidifex metallicus (Prokaryotes > Archaea > Thermoproteota > Sulfuracidifex)
The steps and any description are KEGG's general ones. This genome's genes are matched to them by orthology.
Class: Metabolism > Metabolism of terpenoids and polyketides

Lycopene biosynthesis, geranylgeranyl-PP => lycopene (module M00097, complete in this genome):
1) Geranylgeranyl diphosphate => Prephytoene diphosphate. 2 Geranylgeranyl diphosphate <=> Diphosphate + Prephytoene diphosphate (R02065, EC 2.5.1.32). Catalysed by 15-cis-phytoene synthase: RQ359_002025.
2) Prephytoene diphosphate => 15-cis-Phytoene. Prephytoene diphosphate <=> Diphosphate + 15-cis-Phytoene (R04218, EC 2.5.1.32). Catalysed by 15-cis-phytoene synthase: RQ359_002025.
3) 15-cis-Phytoene => 15,9'-dicis-Phytofluene. Reaction R09653. No gene is listed for this step.
4) 15,9'-dicis-Phytofluene => 9,15,9'-tricis-zeta-Carotene. Reaction R09654. No gene is listed for this step.
5) 9,15,9'-tricis-zeta-Carotene => 9,9'-dicis-zeta-Carotene. Reaction R09655. No gene is listed for this step.
6) 9,9'-dicis-zeta-Carotene => 7,9,9'-tricis-Neurosporene. Reaction R09656. No gene is listed for this step.
7) 7,9,9'-tricis-Neurosporene => 7,9,7',9'-tetracis-Lycopene. Reaction R09658. No gene is listed for this step.
8) 7,9,7',9'-tetracis-Lycopene => Lycopene. Reaction R07512. No gene is listed for this step.
9) From the product of step 2: 15-cis-Phytoene => all-trans-Phytofluene. 15-cis-Phytoene + Acceptor <=> all-trans-Phytofluene + Reduced acceptor (R09692, EC 1.3.99.28, 1.3.99.29, 1.3.99.31). Catalysed by phytoene desaturase: RQ359_002027.
10) all-trans-Phytofluene => all-trans-zeta-Carotene. all-trans-Phytofluene + Acceptor <=> all-trans-zeta-Carotene + Reduced acceptor (R04787, EC 1.3.99.28, 1.3.99.29, 1.3.99.31). Catalysed by phytoene desaturase: RQ359_002027.
11) all-trans-zeta-Carotene => all-trans-Neurosporene. all-trans-zeta-Carotene + Reduced acceptor + Oxygen <=> all-trans-Neurosporene + 2 H2O + Acceptor (R04798, EC 1.3.99.26, 1.3.99.28, 1.3.99.31). Catalysed by phytoene desaturase: RQ359_002027.
12) all-trans-Neurosporene => Lycopene. all-trans-Neurosporene + Reduced acceptor + Oxygen <=> Lycopene + Acceptor + 2 H2O (R04800, EC 1.3.99.26, 1.3.99.31). Catalysed by phytoene desaturase: RQ359_002027.

Zeaxanthin biosynthesis, lycopene => beta-carotene => zeaxanthin (module M01045, partly present):
1) Lycopene => gamma-Carotene. Reaction R05341. No gene is listed for this step.
2) gamma-Carotene => beta-Carotene. Reaction R03824. No gene is listed for this step.
3) beta-Carotene => beta-Cryptoxanthin. beta-Carotene + 2 Reduced ferredoxin + H+ + Oxygen <=> beta-Cryptoxanthin + 2 Oxidized ferredoxin + H2O (R07558, EC 1.14.15.24). Catalysed by beta-carotene 3-hydroxylase: RQ359_002026.
4) beta-Cryptoxanthin => Zeaxanthin. beta-Cryptoxanthin + 2 Reduced ferredoxin + H+ + Oxygen <=> Zeaxanthin + 2 Oxidized ferredoxin + H2O (R07559, EC 1.14.15.24). Catalysed by beta-carotene 3-hydroxylase: RQ359_002026.

Further reactions:
- alpha-Carotene => Zeinoxanthin. alpha-Carotene + 2 Reduced ferredoxin + H+ + Oxygen <=> Zeinoxanthin + 2 Oxidized ferredoxin + H2O (R07530, EC 1.14.15.24). Catalysed by beta-carotene 3-hydroxylase: RQ359_002026.
- Canthaxanthin => Phoenicoxanthin. Canthaxanthin + 2 Reduced ferredoxin + H+ + Oxygen <=> Phoenicoxanthin + 2 Oxidized ferredoxin + H2O (R07568, EC 1.14.15.24). Catalysed by beta-carotene 3-hydroxylase: RQ359_002026.
- Phoenicoxanthin => Astaxanthin. Phoenicoxanthin + 2 Reduced ferredoxin + H+ + Oxygen <=> Astaxanthin + 2 Oxidized ferredoxin + H2O (R07572, EC 1.14.15.24). Catalysed by beta-carotene 3-hydroxylase: RQ359_002026.
- Prephytoene diphosphate => 15-cis-Phytoene. Prephytoene diphosphate <=> all-trans-Phytoene + Diphosphate (R07270, EC 2.5.1.32). Catalysed by 15-cis-phytoene synthase: RQ359_002025.
- alpha-Cryptoxanthin => Lutein. alpha-Cryptoxanthin + 2 Reduced ferredoxin + H+ + Oxygen <=> Lutein + 2 Oxidized ferredoxin + H2O (R07851, EC 1.14.15.24). Catalysed by beta-carotene 3-hydroxylase: RQ359_002026.
- Echinenone => 3'-Hydroxyechinenone. Echinenone + 2 Reduced ferredoxin + H+ + Oxygen <=> 3'-Hydroxyechinenone + 2 Oxidized ferredoxin + H2O (R07561, EC 1.14.15.24). Catalysed by beta-carotene 3-hydroxylase: RQ359_002026.
- 3'-Hydroxyechinenone => Adonixanthin. 3'-Hydroxyechinenone + 2 Reduced ferredoxin + H+ + Oxygen <=> Adonixanthin + 2 Oxidized ferredoxin + H2O (R07569, EC 1.14.15.24). Catalysed by beta-carotene 3-hydroxylase: RQ359_002026.
- Echinenone => 3-Hydroxyechinenone. Echinenone + 2 Reduced ferredoxin + H+ + Oxygen <=> 3-Hydroxyechinenone + 2 Oxidized ferredoxin + H2O (R07562, EC 1.14.15.24). Catalysed by beta-carotene 3-hydroxylase: RQ359_002026.
- 3-Hydroxyechinenone => Adonixanthin. 3-Hydroxyechinenone + 2 Reduced ferredoxin + H+ + Oxygen <=> Adonixanthin + 2 Oxidized ferredoxin + H2O (R07570, EC 1.14.15.24). Catalysed by beta-carotene 3-hydroxylase: RQ359_002026.

Modules complete in this genome:
- Lycopene biosynthesis, geranylgeranyl-PP => lycopene (M00097)
